Organism: Lactuca sativa
Source: LettuceCyc enzyme list, placed on PMN pathways by enzyme name (computationally predicted pathway/genome database)

Reactions in order:
1. S-(2E,6E)-farnesyl-L-cysteine + dioxygen + H2O => (2E,6E)-farnesal + L-cysteine + hydrogen peroxide (EC 1.8.3.6)
   no enzyme is linked to this step in the database
2. (2E,6E)-farnesal + NADPH + H+ => (2E,6E)-farnesol + NADP+ (EC 1.1.1.216)
   no enzyme is linked to this step in the database
3. CTP + (2E,6E)-farnesol => CDP + (2E,6E)-farnesyl phosphate + H+ (EC 2.7.1.216)
   enzyme: farnesol kinase, encoded by LSAT_1_V5_GN_9_18760, LSAT_1_V5_GN_8_111160, LSAT_1_V5_GN_8_110781
4. (2E,6E)-farnesyl phosphate + CTP => (2E,6E)-farnesyl diphosphate + CDP (EC 2.7.4.32)
   no enzyme is linked to this step in the database

Genes (3): LSAT_1_V5_GN_9_18760, LSAT_1_V5_GN_8_111160, LSAT_1_V5_GN_8_110781

Pathway name: farnesylcysteine salvage pathway

Identifier: PWY-6577
Synonyms: farnesylcysteine detoxification pathway; (E,E)-farnesyl diphosphate biosynthesis II; all trans-farnesyl diphosphate biosynthesis II; farnesylcysteine from farnesylated protein salvage pathway
Pathway class: All-Trans-Farnesyl-PP-Biosynthesis; Detoxification
Evidence in the reference record: computational

Summary (from the reference record of this pathway):
Protein prenylation is an important regulatory modification that can often affect the ability of proteins to interact with membranes or other proteins. Through a series of successive reactions, prenylated proteins typically end up with a C-terminal cysteine residue bearing a farnesylcysteine or geranylgeranylcysteine methyl ester. Therefore, during the process of prenylated protein degradation, S-(2E,6E)-farnesyl-L-cysteine or all-trans-geranylgeranylcysteine are typically released [PMID 17425716, 19969520]. The pathway depicted here shows a way that these isoprenylcysteine compounds can be recycled for further use in the cell while preventing the accumulation of potentially dangerous substances. For instance, free S-(2E,6E)-farnesyl-L-cysteine can cause problems for cells by acting as a competitive inhibitor of regulatory isoprenylcysteine methyltransferases (ICMTs) that modify prenylated proteins [PMID 19969520]. And, 2-trans,-6-trans-farnesol can be toxic at high levels [PMID 10938345]. Meanwhile, (2E,6E)-farnesyl diphosphate is an important compound used for protein prenylation, sterol biosynthesis, and sesquiterpene biosynthesis [PMID 10557276]. Although this pathway has been hypothesized to occur in Arabidopsis thaliana col and other important enzymatic activities associated with the pathway have been detected in Nicotiana tabacum and Ipomoea batatas, there is no direct evidence for all of the enzymes present in the pathway in any one species. It is also unclear what other species this pathway is likely to exist in. Given the widespread occurence of prenylated proteins and biosynthetic pathways that utilize (2E,6E)-farnesyl diphosphate in the plant kingdom, numerous plant species may use this pathway. However, there are alternative mechanisms for metabolizing S-(2E,6E)-farnesyl-L-cysteine and farnesylcysteine methyl esters that depend on the activity of flavin-dependent monooxygenases or cysteine Β-lyases shown to exist in pigs and rats [PMID 8199308, 2318851] which may also exist in some plants. Yeast also certainly generate farnesylated proteins [PMID 1917931], but the fate of S-(2E,6E)-farnesyl-L-cysteine and farnesylcysteine methyl esters in fungi is unknown. Currently, there is no evidence for the existence of this pathway in prokaryotes. Interestingly, blocks in early steps in this pathway can affect biological processes that depend on protein prenylation. For instance, abscisic acid (ABA)-mediated signaling in Arabidopsis thaliana col involves the targeted methylation of the farnesylcysteine residue on prenylated proteins via isoprenylcysteine methyltransferases (ICMTs). Normal ABA signaling is disrupted when mutants with lowered farnesylcysteine lyase activity have elevated levels of free S-(2E,6E)-farnesyl-L-cysteine that acts as a competitive inhibitor of ICMTs [PMID 17425716, 19969520].
